Organism: Petunia axillaris
Source: MapMan bin assignment (PLAZA 5.0)

Genes assigned to this bin (2):
- Peaxi162Scf00008g04610
- Peaxi162Scf00544g00313

MapMan bin: Protein biosynthesis > ribosome biogenesis > large ribosomal subunit (LSU) > LSU proteome > component RPL24
Identifier: 17.1.2.1.25
Parent bin: Protein biosynthesis > ribosome biogenesis > large ribosomal subunit (LSU) > LSU proteome
